Phosphatidylethanolamine biosynthesis in Pulveribacter suum

Class: Phospholipid metabolism. Proteins placed by automatic annotation (unreviewed entries).

Sub-pathway: phosphatidylethanolamine from CDP-diacylglycerol
Step 2 of 2: phosphatidylserine decarboxylase (EC 4.1.1.65). Genes: psd (C7H73_08010, A0A2P1NKQ6)
  a 1,2-diacyl-sn-glycero-3-phospho-L-serine + H(+) = a 1,2-diacyl-sn-glycero-3-phosphoethanolamine + CO2 [RHEA:20828]
